AGORA2 Helicobacter canadensis MIT 98 5491: Pentose and glucuronate interconversions
Organism: Helicobacter canadensis MIT 98 5491
4 reactions and 5 genes.
Reactions are grouped by the subsystem they have in other AGORA2 strains.

reaction | equation | compartment | EC | gene rule | PMID
arabinose-5-phosphate isomerase | D-ribulose 5-phosphate(2-) <-> D-Arabinose 5-phosphate | cytoplasm | 5.3.1.13 | 537970.15.peg.719 | -
L-arabinitol:NADP oxidoreductase | L-arabinitol + NADP+ <-> L-arabinose + H+ + NADPH | cytoplasm | 1.1.1.21 | 537970.15.peg.1519 | -
L-ribulose-5-phosphate 3-epimerase | L-Ribulose 5-phosphate <-> L-Xylulose 5-phosphate | cytoplasm | - | 537970.9.425_38.peg | -
UDPglucoseNAD+ oxidoreductase | H2O + 2 NAD+ + UDPglucose <-> 3 H+ + 2 NADH + UDP-D-glucuronate | cytoplasm | 1.1.1.22 | 537970.15.peg.1079 or 537970.15.peg.1310 | -